MapMan bin: Protein homeostasis > ubiquitin-proteasome system > ubiquitin-fold protein conjugation > RUB/NEDD8 conjugation (neddylation) > RUB activating E1 heterodimer > large component ECR1
Species: Pisum sativum
Database: MapMan bin assignment (PLAZA 5.0)
Identifier: 19.2.2.3.2.1
Parent bin: Protein homeostasis > ubiquitin-proteasome system > ubiquitin-fold protein conjugation > RUB/NEDD8 conjugation (neddylation) > RUB activating E1 heterodimer

Genes assigned to this bin (1):
- Psat4g008440
